NAD Metabolism in Pragia fontium 24613
Subsystem of EMBL GEMs Pragia fontium 24613, a genome-scale metabolic model of Pragia fontium 24613. It holds 6 reactions and 4 genes.
The model file names no subsystems; reactions are grouped by the subsystem or pathway that their identifiers have in BiGG, VMH, KEGG or MetaCyc, so a group may be only a fragment of its pathway.

1. Nicotinate-mononucleotide adenylyltransferase (NADS2), EC 6.3.5.1
   ATP + Deamino-NAD+ + L-Glutamine + H2O => AMP + L-Glutamate + H+ + NAD+ + Diphosphate  (cytosol)
   Genes: WP_047781731.1

2. Nicotinate D-ribonucleotide synthase (ATP) (NICRNS), EC 2.7.1.173
   ATP + Nicotinate D-ribonucleoside => ADP + H+ + Nicotinate D-ribonucleotide  (cytosol)
   Genes: WP_047780657.1 or WP_047781160.1

3. Nicotinamide ribonucleotide phosphohydrolase (NMNHYD), EC 3.1.3.5
   H2O + NMN => Phosphate + N Ribosylnicotinamide C11H15N2O5  (cytosol)
   Genes: WP_047780657.1 or WP_047781160.1

4. Purine nucleoside phosphorylase (PNP), EC 2.4.2.1
   Phosphate + N Ribosylnicotinamide C11H15N2O5 <=> H+ + Nicotinamide + Alpha-D-Ribose 1-phosphate  (cytosol)

5. NMN synthetase (NMNS), EC 2.4.2.12
   H+ + Nicotinamide + 5-Phospho-alpha-D-ribose 1-diphosphate => NMN + Diphosphate  (cytosol)
   Genes: WP_047779418.1

6. Nucleotide phosphatase (NP1), EC 2.4.2.1
   H+ + Nicotinate + Alpha-D-Ribose 1-phosphate => Phosphate + Nicotinate D-ribonucleoside  (cytosol)